Organism: Ancylomarina longa. Proteins placed by automatic annotation (unreviewed entries).

Sub-pathway: (S)-dihydroorotate from bicarbonate
Step 1 of 3: carbamoyl-phosphate synthase (glutamine-hydrolyzing) (EC 6.3.5.5); glutaminase (EC 3.5.1.2). Genes: carA (DLK05_00165, A0A434AYW4)
  hydrogencarbonate + L-glutamine + 2 ATP + H2O = carbamoyl phosphate + L-glutamate + 2 ADP + phosphate + 2 H(+) [RHEA:18633]
  L-glutamine + H2O = L-glutamate + NH4(+) [RHEA:15889]
Step 2 of 3: aspartate carbamoyltransferase (EC 2.1.3.2). Genes: pyrB (DLK05_01265, A0A434AZI2)
  carbamoyl phosphate + L-aspartate = N-carbamoyl-L-aspartate + phosphate + H(+) [RHEA:20013]

Sub-pathway: orotate from (S)-dihydroorotate (quinone route)
Step 1 of 1: dihydroorotate dehydrogenase (quinone) (EC 1.3.5.2). Genes: pyrD (DLK05_00305, A0A434AYY7)
  (S)-dihydroorotate + a quinone = orotate + a quinol [RHEA:30187]

Sub-pathway: UMP from orotate
Step 1 of 2: orotate phosphoribosyltransferase (EC 2.4.2.10). Genes: pyrE (DLK05_04150, A0A434AYA2)
  orotidine 5'-phosphate + diphosphate = orotate + 5-phospho-alpha-D-ribose 1-diphosphate [RHEA:10380]
Step 2 of 2: orotidine-5'-phosphate decarboxylase (EC 4.1.1.23). Genes: pyrF (DLK05_15690, A0A434AF17)
  orotidine 5'-phosphate + H(+) = UMP + CO2 [RHEA:11596]

Not placed at a step:
Member. Genes: pyrD (DLK05_00030, A0A434AYT2)
  (S)-dihydroorotate + A = orotate + AH2 [RHEA:18073]
Member: dihydrouracil dehydrogenase (NAD(+)) (EC 1.3.1.1). Genes: DLK05_01565 (A0A434AZL7)
  5,6-dihydrothymine + NAD(+) = thymine + NADH + H(+) [RHEA:28791]
  5,6-dihydrouracil + NAD(+) = uracil + NADH + H(+) [RHEA:20189]
Other members. Genes: DLK05_11300 (A0A434ATM9), DLK05_06225 (A0A434AW69), pyrK (DLK05_00025, A0A434AYT5)

Pathway: UMP biosynthesis via de novo pathway (pyrimidine metabolism) in Ancylomarina longa.
